# Pentose phosphate pathway - Kocuria flava
KEGG pathway kfv00030
Organism: Kocuria flava (Prokaryotes > Bacteria > Actinomycetota > Kocuria)
The steps and any description are KEGG's general ones. This genome's genes are matched to them by orthology.
Class: Metabolism > Carbohydrate metabolism

[Pentose phosphate pathway (Pentose phosphate cycle) (module M00004, complete in this genome)]
1. beta-D-Glucose 6-phosphate => D-Glucono-1,5-lactone 6-phosphate. beta-D-Glucose 6-phosphate + NADP+ <=> D-Glucono-1,5-lactone 6-phosphate + NADPH + H+ (R02736, EC 1.1.1.363, 1.1.1.49). Catalysed by glucose-6-phosphate 1-dehydrogenase: AS188_02425, AS188_09655. Alternatively: beta-D-Glucose 6-phosphate + NAD+ <=> D-Glucono-1,5-lactone 6-phosphate + NADH + H+ (R10907, EC 1.1.1.363). Catalysed by glucose-6-phosphate 1-dehydrogenase: AS188_02425, AS188_09655.
2. D-Glucono-1,5-lactone 6-phosphate => 6-Phospho-D-gluconate. D-Glucono-1,5-lactone 6-phosphate + H2O <=> 6-Phospho-D-gluconate (R02035, EC 3.1.1.31). Catalysed by 6-phosphogluconolactonase: AS188_09645.
3. 6-Phospho-D-gluconate => D-Ribulose 5-phosphate. 6-Phospho-D-gluconate + NADP+ <=> D-Ribulose 5-phosphate + CO2 + NADPH + H+ (R01528, EC 1.1.1.44). Catalysed by 6-phosphogluconate dehydrogenase: AS188_01995, AS188_10565, AS188_12110, AS188_15135. Alternatively: 6-Phospho-D-gluconate + NAD+ <=> D-Ribulose 5-phosphate + CO2 + NADH + H+ (R10221, EC 1.1.1.343). Catalysed by 6-phosphogluconate dehydrogenase: AS188_01995, AS188_10565, AS188_12110, AS188_15135.
4. D-Ribulose 5-phosphate <=> D-Xylulose 5-phosphate (R01529, EC 5.1.3.1). Catalysed by ribulose-phosphate 3-epimerase: AS188_09355.
5. From the product of step 3: D-Ribulose 5-phosphate <=> D-Ribose 5-phosphate. D-Ribose 5-phosphate <=> D-Ribulose 5-phosphate (R01056, EC 5.3.1.6). Catalysed by ribose 5-phosphate isomerase B: AS188_12000.
6. D-Ribose 5-phosphate + D-Xylulose 5-phosphate <=> Sedoheptulose 7-phosphate + D-Glyceraldehyde 3-phosphate. Sedoheptulose 7-phosphate + D-Glyceraldehyde 3-phosphate <=> D-Ribose 5-phosphate + D-Xylulose 5-phosphate (R01641, EC 2.2.1.1). Catalysed by transketolase: AS188_09670.
7. Sedoheptulose 7-phosphate + D-Glyceraldehyde 3-phosphate <=> D-Erythrose 4-phosphate + D-Fructose 6-phosphate (R08575, EC 2.2.1.2). Catalysed by transaldolase: AS188_09665.
8. D-Erythrose 4-phosphate + D-Xylulose 5-phosphate <=> D-Fructose 6-phosphate + D-Glyceraldehyde 3-phosphate. D-Fructose 6-phosphate + D-Glyceraldehyde 3-phosphate <=> D-Erythrose 4-phosphate + D-Xylulose 5-phosphate (R01067, EC 2.2.1.1). Catalysed by transketolase: AS188_09670.
9. D-Fructose 6-phosphate <=> alpha-D-Glucose 6-phosphate. alpha-D-Glucose 6-phosphate <=> D-Fructose 6-phosphate (R13199, EC 5.3.1.9). Catalysed by glucose-6-phosphate isomerase: AS188_09660.
10. alpha-D-Glucose 6-phosphate <=> beta-D-Glucose 6-phosphate (R02739, EC 5.3.1.9). Catalysed by glucose-6-phosphate isomerase: AS188_09660.

[Formaldehyde assimilation, ribulose monophosphate pathway (module M00345, partly present)]
1. D-Ribulose 5-phosphate + Formaldehyde <=> D-arabino-Hex-3-ulose 6-phosphate. Reaction R05338. No gene is listed for this step.
2. D-arabino-Hex-3-ulose 6-phosphate <=> D-Fructose 6-phosphate. Reaction R05339. No gene is listed for this step.
3. D-Fructose 6-phosphate => D-Fructose 1,6-bisphosphate. ATP + D-Fructose 6-phosphate <=> ADP + D-Fructose 1,6-bisphosphate (R00756, EC 2.7.1.11). Catalysed by ATP-dependent phosphofructokinase / diphosphate-dependent phosphofructokinase: AS188_10385, AS188_14200.
4. D-Fructose 1,6-bisphosphate <=> D-Glyceraldehyde 3-phosphate. D-Fructose 1,6-bisphosphate <=> Glycerone phosphate + D-Glyceraldehyde 3-phosphate (R01068, EC 4.1.2.13). Catalysed by fructose-bisphosphate aldolase, class II: AS188_01345.

[Further reactions]
  D-Ribose 5-phosphate <=> 5-Phospho-alpha-D-ribose 1-diphosphate. ATP + D-Ribose 5-phosphate <=> AMP + 5-Phospho-alpha-D-ribose 1-diphosphate (R01049, EC 2.7.6.1). Catalysed by ribose-phosphate pyrophosphokinase: AS188_07340.
  D-Xylulose 5-phosphate => D-Glyceraldehyde 3-phosphate. D-Xylulose 5-phosphate + Orthophosphate <=> Acetyl phosphate + D-Glyceraldehyde 3-phosphate + H2O (R01621, EC 4.1.2.9). Catalysed by xylulose-5-phosphate/fructose-6-phosphate phosphoketolase: AS188_15110.
  D-Fructose 6-phosphate <=> D-Fructose 1,6-bisphosphate. Diphosphate + D-Fructose 6-phosphate <=> Orthophosphate + D-Fructose 1,6-bisphosphate (R00764, EC 2.7.1.90). Catalysed by ATP-dependent phosphofructokinase / diphosphate-dependent phosphofructokinase: AS188_10385, AS188_14200.
  alpha-D-Glucose 6-phosphate <=> beta-D-Fructose 6-phosphate (R02740, EC 5.3.1.9). Catalysed by glucose-6-phosphate isomerase: AS188_09660.
  D-Gluconic acid => 6-Phospho-D-gluconate. ATP + D-Gluconic acid <=> ADP + 6-Phospho-D-gluconate (R01737, EC 2.7.1.12). Catalysed by gluconokinase: AS188_00790, AS188_03425.
  D-Ribose <=> D-Ribose 5-phosphate. ATP + D-Ribose <=> ADP + D-Ribose 5-phosphate (R01051, EC 2.7.1.15). Catalysed by ribokinase: AS188_08840.
  alpha-D-Ribose 1-phosphate <=> D-Ribose 5-phosphate (R01057, EC 5.4.2.2). Catalysed by phosphoglucomutase: AS188_05885.
  2-Deoxy-D-ribose 5-phosphate <=> D-Glyceraldehyde 3-phosphate. 2-Deoxy-D-ribose 5-phosphate <=> D-Glyceraldehyde 3-phosphate + Acetaldehyde (R01066, EC 4.1.2.4). Catalysed by deoxyribose-phosphate aldolase: AS188_07750.
  Deoxyribose <=> 2-Deoxy-D-ribose 5-phosphate. 2-Deoxy-D-ribose 5-phosphate + ADP <=> Deoxyribose + ATP (R02750, EC 2.7.1.15). Catalysed by ribokinase: AS188_08840.

[Modules complete in this genome]
  Pentose phosphate pathway (Pentose phosphate cycle) (M00004)
  PRPP biosynthesis, ribose-5P => PRPP (M00005)
  Pentose phosphate pathway, oxidative phase, glucose-6P => ribulose-5P (M00006)
  Pentose phosphate pathway, non-oxidative phase, fructose-6P => ribose-5P (M00007)
